Organism: Streptohalobacillus salinus. Proteins placed by automatic annotation (unreviewed entries).

Sub-pathway: (S)-dihydroorotate from bicarbonate
Step 1 of 3: carbamoyl-phosphate synthase (glutamine-hydrolyzing) (EC 6.3.5.5); glutaminase (EC 3.5.1.2). Genes: carA (DES38_11073, A0A2V3W8A8), carA (DES38_102171, A0A2V3WCY4)
  hydrogencarbonate + L-glutamine + 2 ATP + H2O = carbamoyl phosphate + L-glutamate + 2 ADP + phosphate + 2 H(+) [RHEA:18633]
  L-glutamine + H2O = L-glutamate + NH4(+) [RHEA:15889]
Step 1 of 3: carbamoyl-phosphate synthase (glutamine-hydrolyzing) (EC 6.3.5.5); carbamoyl-phosphate synthase (ammonia) (EC 6.3.4.16). Genes: carB (DES38_11072, A0A2V3W5E7), carB (DES38_102170, A0A2V3WFR3)
  hydrogencarbonate + L-glutamine + 2 ATP + H2O = carbamoyl phosphate + L-glutamate + 2 ADP + phosphate + 2 H(+) [RHEA:18633]
  hydrogencarbonate + NH4(+) + 2 ATP = carbamoyl phosphate + 2 ADP + phosphate + 2 H(+) [RHEA:18029]
Step 2 of 3: aspartate carbamoyltransferase (EC 2.1.3.2). Genes: pyrB (DES38_102173, A0A2V3WUE9)
  carbamoyl phosphate + L-aspartate = N-carbamoyl-L-aspartate + phosphate + H(+) [RHEA:20013]
Step 3 of 3: dihydroorotase (EC 3.5.2.3). Genes: pyrC (DES38_102172, A0A2V3WGR9)
  (S)-dihydroorotate + H2O = N-carbamoyl-L-aspartate + H(+) [RHEA:24296]

Sub-pathway: orotate from (S)-dihydroorotate (NAD(+) route)
Step 1 of 1: dihydroorotate dehydrogenase (NAD(+)) (EC 1.3.1.14). Genes: pyrD (DES38_102168, A0A2V3WGL6)
  (S)-dihydroorotate + NAD(+) = orotate + NADH + H(+) [RHEA:13513]
  (S)-dihydroorotate + A = orotate + AH2 [RHEA:18073]

Sub-pathway: UMP from orotate
Step 1 of 2: orotate phosphoribosyltransferase (EC 2.4.2.10). Genes: pyrE (DES38_102166, A0A2V3WEK1)
  orotidine 5'-phosphate + diphosphate = orotate + 5-phospho-alpha-D-ribose 1-diphosphate [RHEA:10380]
Step 2 of 2: orotidine-5'-phosphate decarboxylase (EC 4.1.1.23). Genes: pyrF (DES38_102167, A0A2V3WCV0)
  orotidine 5'-phosphate + H(+) = UMP + CO2 [RHEA:11596]

Not placed at a step:
Other members. Genes: pyrK (DES38_102169, A0A2V3WJ71)

Pathway: UMP biosynthesis via de novo pathway (pyrimidine metabolism) in Streptohalobacillus salinus.
